PIM3: predicted functional interactions
Reactome functional interaction network. Organism: Homo sapiens.

- PIM3 has a predicted functional interaction (classifier score) with PIM2 (0.91).